A KEGG organism pathway
Organism: Mollisia scopiformis (Eukaryotes > Fungi > Ascomycetes > Leotiomycetes)
Genes are placed on KEGG's reference pathway by orthology. The organism may not use every step.

Genes
- LY89DRAFT_627712: AMP-binding enzyme [K08745; EC 6.2.1.-]
- LY89DRAFT_683014: acyl-CoA synthetases /AMP-acid ligases II [K08745; EC 6.2.1.-]
- LY89DRAFT_711225: bifunctional fatty acid transporter and acyl-CoA synthetase [K08745; EC 6.2.1.-]
- LY89DRAFT_777297: long-chain fatty acid transporter-like protein [K08745; EC 6.2.1.-]
- LY89DRAFT_146513: PLP-dependent transferase [K00654; EC 2.3.1.50]
- LY89DRAFT_576259: serine palmitoyltransferase-like protein 2 [K00654; EC 2.3.1.50]
- LY89DRAFT_669622: PLP-dependent transferase [K00654; EC 2.3.1.50]
- LY89DRAFT_580015: 3-ketodihydrosphingosine reductase-like protein tsc10 [K04708; EC 1.1.1.102]
- LY89DRAFT_584574: uncharacterized protein [K00720; EC 2.4.1.80]
- LY89DRAFT_507394: alpha/beta-hydrolase [K08726; EC 3.3.2.10, 3.1.3.76]
- LY89DRAFT_594279: putative epoxide hydrolase [K08726; EC 3.3.2.10, 3.1.3.76]
- LY89DRAFT_662388: alpha/beta-hydrolase [K08726; EC 3.3.2.10, 3.1.3.76]
- LY89DRAFT_683181: alpha/beta-hydrolase [K08726; EC 3.3.2.10, 3.1.3.76]
- LY89DRAFT_702826: putative epoxide hydrolase 2 [K08726; EC 3.3.2.10, 3.1.3.76]
- LY89DRAFT_785580: alpha/beta-hydrolase [K08726; EC 3.3.2.10, 3.1.3.76]
- LY89DRAFT_687661: ARM repeat-containing protein [K03456]
- LY89DRAFT_599575: protein phosphatase 2A regulatory subunit PR55 [K04354]
- LY89DRAFT_403929: protein phosphatase 2A regulatory B subunit [K11584]
- LY89DRAFT_690427: putative cysteine proteinase 1, mitochondrial [K01372; EC 3.4.22.40]

Name of this pathway: Cornified envelope formation - Mollisia scopiformis
KEGG pathway psco04382
Class: Organismal Systems > Development and regeneration
